Viral life cycle - HIV-1 - Meriones unguiculatus (Mongolian gerbil)
KEGG pathway mun03250
Organism: Meriones unguiculatus (Mongolian gerbil) (Eukaryotes > Animals > Mammals > Rodents)
The steps and any description are KEGG's general ones. This genome's genes are matched to them by orthology.
Class: Genetic Information Processing > Information processing in viruses

## Interactions and regulation (reference wiring, genes placed by orthology)
* Hgs binds Tsg101.
* Ppia group (Ppia, 110543499 [PPIA], 110545468 [PPIA], 110550614 [PPIA], 110556454 [PPIA], 110558104 [PPIA]) binds Tnpo3.
* Tnpo3 binds Cpsf7/Cpsf6.
* Cpsf7/Cpsf6 binds Tnpo3.
* Tnpo3 binds Ppia group.
* Ran/110540131 [RAN]/110560526 [RAN] binds Xpo1.
* Aff4 binds Cdk9, Ccnt2/Ccnt1, Ell/Ell2/Ell3 and Mllt1/Mllt3.
* Cdk9 phosphorylates Nelfa group (Nelfa, Nelfb, Nelfcd, 110559819 [WHSC2]) and Supt4h1/Supt5h.

## Genes
* Furin (110553378): furin [K01349; EC 3.4.21.75]
* Cdk9 (110563648): cyclin-dependent kinase 9 [K02211; EC 2.7.11.22, 2.7.11.23]
* 110543499: peptidyl-prolyl cis-trans isomerase A-like [K03767; EC 5.2.1.8]
* 110545468: peptidyl-prolyl cis-trans isomerase A-like [K03767; EC 5.2.1.8]
* Ppia (110546120): peptidyl-prolyl cis-trans isomerase A [K03767; EC 5.2.1.8]
* 110550614: peptidyl-prolyl cis-trans isomerase A-like [K03767; EC 5.2.1.8]
* 110556454: peptidyl-prolyl cis-trans isomerase A-like [K03767; EC 5.2.1.8]
* 110558104: peptidyl-prolyl cis-trans isomerase A-like [K03767; EC 5.2.1.8]
* 110566894: C-C chemokine receptor type 5 [K04180]
* Cxcr4 (110555409): C-X-C chemokine receptor type 4 [K04189]
* Crebbp (110545943): CREB-binding protein isoform X1 [K04498; EC 2.3.1.48]
* Ep300 (110554089): histone acetyltransferase p300 [K04498; EC 2.3.1.48]
* Kat2a (110550895): histone acetyltransferase KAT2A isoform X1 [K06062; EC 2.3.1.48]
* Kat2b (110560862): histone acetyltransferase KAT2B isoform X1 [K06062; EC 2.3.1.48]
* Cd4 (110548574): T-cell surface glycoprotein CD4 isoform X1 [K06454]
* Bst2 (110540808): bone marrow stromal antigen 2 [K06731]
* 110540131: GTP-binding nuclear protein Ran-like [K07936]
* Ran (110550165): GTP-binding nuclear protein Ran isoform X2 [K07936]
* 110560526: GTP-binding nuclear protein Ran-like [K07936]
* Pin1 (110557857): peptidyl-prolyl cis-trans isomerase NIMA-interacting 1 [K09578; EC 5.2.1.8]
* Map1s (110549204): microtubule-associated protein 1 [K10429]
* Map1b (110552632): microtubule-associated protein 1 [K10429]
* Map1a (110556210): microtubule-associated protein 1 [K10429]
* 110558329: tripartite motif-containing protein 30A-like [K10648; EC 2.3.2.27]
* 110558330: tripartite motif-containing protein 12A-like [K10648; EC 2.3.2.27]
* Smarcb1 (110558694): SWI/SNF-related matrix-associated actin-dependent regulator of chromatin subfamily B member 1 [K11648]
* 110560706: E3 SUMO-protein ligase RanBP2 isoform X1 [K12172; EC 2.3.2.-]
* Hgs (110548818): hepatocyte growth factor-regulated tyrosine kinase substrate isoform X1 [K12182]
* Tsg101 (110559664): tumor susceptibility gene 101 protein isoform X1 [K12183]
* Chmp4b (110554551): charged multivesicular body protein 4b [K12194]
* Chmp6 (110549996): charged multivesicular body protein 6 [K12195]
* Vps4a (110546079): vacuolar protein sorting-associated protein 4A [K12196]
* Vps4b (110557798): vacuolar protein sorting-associated protein 4B [K12196]
* Pdcd6ip (110547916): programmed cell death 6-interacting protein isoform X1 [K12200]
* Xpo1 (110539822): exportin-1 isoform X1 [K14290]
* Nup153 (110551935): nuclear pore complex protein Nup153 isoform X1 [K14296]
* Cpsf7 (110548096): cleavage and polyadenylation specificity factor subunit 7 isoform X1 [K14398]
* Cpsf6 (110552387): cleavage and polyadenylation specificity factor subunit 6 isoform X1 [K14398]
* Mx1 (110563685): LOW QUALITY PROTEIN: interferon-induced GTP-binding protein Mx1 [K14754]
* Supt4h1 (110566145): transcription elongation factor SPT4 [K15171]
* Supt5h (110564719): transcription elongation factor SPT5 isoform X2 [K15172]
* Nelfa (110557259): negative elongation factor A [K15179]
* 110559819: negative elongation factor A [K15179]
* Nelfb (110557015): negative elongation factor B [K15180]
* Nelfcd (110556814): negative elongation factor C/D [K15181]
* Ell (110549147): RNA polymerase II elongation factor ELL [K15183]
* Ell2 (110553610): RNA polymerase II elongation factor ELL [K15183]
* Ell3 (110556212): RNA polymerase II elongation factor ELL [K15183]
* Aff4 (110548768): AF4/FMR2 family member 4 [K15185]
* Mllt1 (110546268): protein ENL isoform X1 [K15187]
* Mllt3 (110550458): protein AF-9 isoform X1 [K15187]
* Ccnt2 (110551081): cyclin-T2 isoform X1 [K15188]
* Ccnt1 (110559443): cyclin-T1 isoform X1 [K15188]
* Tnpo3 (110550972): transportin-3 [K15436]
* Bicd1 (110561229): protein bicaudal D homolog 1 isoform X1 [K18739]
* Bicd2 (110561703): protein bicaudal D homolog 2 isoform X1 [K18739]
* 110557822: DNA dC->dU-editing enzyme APOBEC-3-like isoform X1 [K18750; EC 3.5.4.-]
* Samhd1 (110566293): deoxynucleoside triphosphate triphosphohydrolase SAMHD1 [K22544; EC 3.1.5.-]
* Psip1 (110556555): PC4 and SFRS1-interacting protein [K25057]
* Serinc5 (110561301): serine incorporator 5 [K25655]
* Serinc3 (110548223): serine incorporator 3 isoform X1 [K25661]
* Fez1 (110549460): fasciculation and elongation protein zeta-1 [K25663]
* Mdfic (110554911): MyoD family inhibitor domain-containing protein [K27688]
